Protoheme biosynthesis in Roseospira visakhapatnamensis

Class: Porphyrin-containing compound metabolism. Proteins placed by automatic annotation (unreviewed entries).

Sub-pathway: protoheme from protoporphyrin-IX
Step 1 of 1: protoporphyrin ferrochelatase (EC 4.98.1.1); coproporphyrin ferrochelatase (EC 4.99.1.9). Genes: hemH (GGD89_000131, A0A7W6R9Z5)
  heme b + 2 H(+) = protoporphyrin IX + Fe(2+) [RHEA:22584]
  Fe-coproporphyrin III + 2 H(+) = coproporphyrin III + Fe(2+) [RHEA:49572]
